A KEGG organism pathway
Organism: Gossypium raimondii (Eukaryotes > Plants > Eudicots > Mallow family)
Projected from a reference pathway through KEGG orthologs, so not all of it need apply to this organism.

[Reaction sequence 1]
(1) D-Ribulose 1,5-bisphosphate => 2-Phosphoglycolate + 3-Phospho-D-glycerate. D-Ribulose 1,5-bisphosphate + Oxygen <=> 3-Phospho-D-glycerate + 2-Phosphoglycolate (R03140, EC 4.1.1.39). Catalysed by ribulose-bisphosphate carboxylase large chain: rbcL (11538595), 128038440, 128038754; ribulose-bisphosphate carboxylase small chain: 105789073, 105800954, 105803580, 105803582.
(2) 2-Phosphoglycolate => Glycolate. 2-Phosphoglycolate + H2O <=> Glycolate + Orthophosphate (R01334, EC 3.1.3.18). Catalysed by phosphoglycolate phosphatase: 105774079, 105788315, 128041809.
(3) Glycolate + Oxygen <=> Glyoxylate + Hydrogen peroxide (R00475, EC 1.1.3.15). Catalysed by (S)-2-hydroxy-acid oxidase: 105767964, 105772673, 105774492, 105775889, 105775896, 105776222, 105776223, 105799015.
(4) Hydrogen peroxide => Oxygen. 2 Hydrogen peroxide <=> Oxygen + 2 H2O (R00009, EC 1.11.1.6). Catalysed by catalase: 105769880, 105783611, 105787401.
(5) From the product of step 3: Glyoxylate + L-Glutamate => 2-Oxoglutarate + Glycine. Glycine + 2-Oxoglutarate <=> Glyoxylate + L-Glutamate (R00372, EC 2.6.1.4, 2.6.1.44). Catalysed by alanine-glyoxylate transaminase / (R)-3-amino-2-methylpropionate-pyruvate transaminase: 105777154, 105777171, 105796307, 105800469; alanine-glyoxylate transaminase / serine-glyoxylate transaminase / serine-pyruvate transaminase: 105770045, 105783672; glutamate--glyoxylate aminotransferase: 105794627.
- Alternative to step 5: Glyoxylate => Glycine. L-Alanine + Glyoxylate <=> Pyruvate + Glycine (R00369, EC 2.6.1.44). Catalysed by alanine-glyoxylate transaminase / (R)-3-amino-2-methylpropionate-pyruvate transaminase: 105777154, 105777171, 105796307, 105800469; alanine-glyoxylate transaminase / serine-glyoxylate transaminase / serine-pyruvate transaminase: 105770045, 105783672; glutamate--glyoxylate aminotransferase: 105794627.
(6) Glycine => L-Serine. 5,10-Methylenetetrahydrofolate + Glycine + H2O <=> Tetrahydrofolate + L-Serine (R00945, EC 2.1.2.1). Catalysed by glycine hydroxymethyltransferase: 105769422, 105769598, 105772902, 105776744, 105779388, 105795291, 105797199, 105797261, 105800386, 105804112.
(7) L-Serine + Glyoxylate <=> Hydroxypyruvate + Glycine (R00588, EC 2.6.1.45). Catalysed by alanine-glyoxylate transaminase / serine-glyoxylate transaminase / serine-pyruvate transaminase: 105770045, 105783672.
(8) Hydroxypyruvate => D-Glycerate. D-Glycerate + NAD+ <=> Hydroxypyruvate + NADH + H+ (R01388, EC 1.1.1.29, 1.1.1.81). Catalysed by glycerate dehydrogenase: 105785924; glyoxylate/hydroxypyruvate reductase: 105767921, 105789174, 105789175, 105789177, 105797500, 128031884. Alternatively: D-Glycerate + NADP+ <=> Hydroxypyruvate + NADPH + H+ (R01392, EC 1.1.1.79, 1.1.1.81). Catalysed by glyoxylate/hydroxypyruvate reductase: 105767921, 105789174, 105789175, 105789177, 105797500, 128031884; glyoxylate/succinic semialdehyde reductase: 105776842, 105790362, 105803374.
(9) D-Glycerate => 3-Phospho-D-glycerate. ATP + D-Glycerate <=> ADP + 3-Phospho-D-glycerate (R01514, EC 2.7.1.31). Catalysed by D-glycerate 3-kinase: 105770104, 105777712.
(10) From the product of step 7: Glycine => Ammonia. Glycine + Tetrahydrofolate + NAD+ <=> 5,10-Methylenetetrahydrofolate + Ammonia + CO2 + NADH + H+ (R01221, EC 1.4.1.27). Catalysed by glycine cleavage system P protein (glycine dehydrogenase): 105769268, 105772889; dihydrolipoyl dehydrogenase: 105796931, 105798889, 105800709; glycine cleavage system T protein (aminomethyltransferase): 105768583, 105772643; glycine cleavage system H protein: 105763056, 105789337, 105801990.

[Reaction sequence 2]
(1) Acetyl-CoA + Oxaloacetate <=> Citrate. Citrate + CoA <=> Acetyl-CoA + H2O + Oxaloacetate (R00351, EC 2.3.3.1). Catalysed by citrate synthase: 105769090, 105802361.
(2) Citrate <=> cis-Aconitate. Citrate <=> cis-Aconitate + H2O (R01325, EC 4.2.1.3). Catalysed by aconitate hydratase: 105763209, 105764429, 105766731, 105768436, 105768448, 105771404, 105794286.
(3) cis-Aconitate <=> Isocitrate. Isocitrate <=> cis-Aconitate + H2O (R01900, EC 4.2.1.3). Catalysed by aconitate hydratase: 105763209, 105764429, 105766731, 105768436, 105768448, 105771404, 105794286.
(4) Isocitrate => Glyoxylate. Isocitrate <=> Succinate + Glyoxylate (R00479, EC 4.1.3.1). Catalysed by isocitrate/methylisocitrate lyase: 105782985, 105794296.
(5) Acetyl-CoA + Glyoxylate <=> (S)-Malate. (S)-Malate + CoA <=> Acetyl-CoA + H2O + Glyoxylate (R00472, EC 2.3.3.9). Catalysed by malate synthase: 105786467.
(6) (S)-Malate <=> Oxaloacetate. (S)-Malate + NAD+ <=> Oxaloacetate + NADH + H+ (R00342, EC 1.1.1.37). Catalysed by malate dehydrogenase: 105762413, 105777427, 105796729, 105800362; malate dehydrogenase: 105766386, 105778421, 105786046, 105787721, 105787934, 105788417, 105802055.

[Further reactions]
- Acetyl-CoA => Acetoacetyl-CoA. 2 Acetyl-CoA <=> CoA + Acetoacetyl-CoA (R00238, EC 2.3.1.9). Catalysed by acetyl-CoA C-acetyltransferase: 105773847, 105803403.
- Formate <=> CO2. Formate + NAD+ <=> H+ + CO2 + NADH (R00519, EC 1.17.1.9). Catalysed by formate dehydrogenase: 105768656.
- Oxalate => Oxalyl-CoA. ATP + Oxalate + CoA <=> AMP + Diphosphate + Oxalyl-CoA (R01558, EC 6.2.1.8). Catalysed by oxalate---CoA ligase: 105792203.
- Glycolate <=> Glyoxylate. Glycolate + NADP+ <=> Glyoxylate + NADPH + H+ (R00465, EC 1.1.1.79). Catalysed by glyoxylate/hydroxypyruvate reductase: 105767921, 105789174, 105789175, 105789177, 105797500, 128031884; glyoxylate/succinic semialdehyde reductase: 105776842, 105790362, 105803374.
- Glycolate <=> Glyoxylate. Glycolate + NAD+ <=> Glyoxylate + NADH + H+ (R00717, EC 1.1.1.29). Catalysed by glycerate dehydrogenase: 105785924.
- L-Glutamate => L-Glutamine. ATP + L-Glutamate + Ammonia <=> ADP + Orthophosphate + L-Glutamine (R00253, EC 6.3.1.2). Catalysed by glutamine synthetase: 105773888, 105780042, 105784297, 105796579, 105800327, 105801163, 105803633.
- L-Glutamine + 2-Oxoglutarate => L-Glutamate. 2 L-Glutamate + 2 Oxidized ferredoxin <=> L-Glutamine + 2-Oxoglutarate + 2 Reduced ferredoxin + 2 H+ (R00021, EC 1.4.7.1). Catalysed by glutamate synthase (ferredoxin): 105786202.
- Acetate => Acetyl-CoA. ATP + Acetate + CoA <=> AMP + Diphosphate + Acetyl-CoA (R00235, EC 6.2.1.1). Catalysed by acetyl-CoA synthetase: 105772620, 105780292; acetate/butyrate---CoA ligase: 105777138, 105796889, 105796890, 105798883.
- N-Formylderivatives => Formate. Formamide + H2O <=> Formate + Ammonia (R00524, EC 3.5.1.49). Catalysed by formamidase: 105804013.
- N-Formylderivatives => Formate. 10-Formyltetrahydrofolate + H2O <=> Formate + Tetrahydrofolate (R00944, EC 3.5.1.10). Catalysed by formyltetrahydrofolate deformylase: 105789257, 105792057.

[Compounds on the reference map, across all species]
Oxygen; CO2; Ammonia; Pyruvate; Acetyl-CoA; L-Glutamate; 2-Oxoglutarate; Hydrogen peroxide; Acetate; Oxaloacetate; Glycine; Succinate; Glyoxylate; L-Aspartate; Formate; L-Glutamine; L-Serine; Succinyl-CoA; Propanoyl-CoA; Glycerone phosphate; Butanoyl-CoA; (S)-Malate; Citrate; Glycolate; Hydroxypyruvate; 3-Phospho-D-glycerate; Oxalate; D-Glycerate; Glycolaldehyde; Isocitrate; Oxalyl-CoA; Acetoacetyl-CoA; cis-Aconitate; meso-Tartaric acid; 2-Phospho-D-glycerate; (S)-Methylmalonyl-CoA; Formyl-CoA; Crotonoyl-CoA; Pentanoyl-CoA; (R,R)-Tartaric acid; Dihydroxyfumarate; 2-Phosphoglycolate; 4-Hydroxy-2-oxoglutarate; 2-Hydroxy-3-oxopropanoate; D-Ribulose 1,5-bisphosphate; (R)-Methylmalonyl-CoA; Ethylene glycol; Mesaconate; 3-Ethylmalate; 3-Oxalomalate; 3-Propylmalate; Formyl phosphate; 2-Hydroxy-3-oxoadipate; 2-Hydroxy-3-oxosuccinate; trans-2,3-Epoxysuccinate; (R)-3-Hydroxybutanoyl-CoA; L-threo-3-Methylaspartate; L-Malyl-CoA; Iminoaspartate; L-erythro-3-Methylmalyl-CoA; 2-Methylfumaryl-CoA; N-Formylderivatives; (2S)-Ethylmalonyl-CoA; (2S)-Methylsuccinyl-CoA; D-erythro-3-Hydroxyaspartate; (2R)-Ethylmalonyl-CoA; D-Ribulose 1-phosphate

Name of this pathway: Glyoxylate and dicarboxylate metabolism - Gossypium raimondii
KEGG pathway gra00630
Class: Metabolism > Carbohydrate metabolism

[Modules complete in this genome]
- Glyoxylate cycle (M00012)
- Glycine cleavage system (M00621)
- Photorespiration (M00532)

[Related pathways]
- Glycolysis / Gluconeogenesis; Citrate cycle (TCA cycle); Pentose phosphate pathway; Ascorbate and aldarate metabolism; Fatty acid degradation; Purine metabolism; Alanine, aspartate and glutamate metabolism; Glycine, serine and threonine metabolism; Cysteine and methionine metabolism; Pyruvate metabolism; Carbon fixation by Calvin cycle; Vitamin B6 metabolism; Nitrogen metabolism
